A KEGG organism pathway
Organism: Candidatus Thiothrix sulfatifontis (Prokaryotes > Bacteria > other Gammaproteobacteria > Thiothrix)
Projected from a reference pathway through KEGG orthologs, so not all of it need apply to this organism.
Only part of this genome's gene assignments is listed here.

## Reaction sequence 1 (genes listed for only part of it)
Step 1: Oxaloacetate + Propanoyl-CoA <=> 2-Methylcitrate. 2-Methylcitrate + CoA <=> Propanoyl-CoA + Oxaloacetate + H2O (R00931, EC 2.3.3.5). Catalysed by 2-methylcitrate synthase: prpC (L3K52_12810).
Step 2: 2-Methylcitrate => 2-Methyl-trans-aconitate. 2-Methylcitrate <=> 2-Methyl-trans-aconitate + H2O (R11263, EC 4.2.1.117). Catalysed by 2-methylcitrate dehydratase (2-methyl-trans-aconitate forming): acnD (L3K52_12815).
Step 3: 2-Methyl-trans-aconitate <=> (Z)-But-2-ene-1,2,3-tricarboxylate (R11264, EC 5.3.3.-). Catalysed by 2-methylaconitate isomerase: prpF (L3K52_12820).
Step 4: (Z)-But-2-ene-1,2,3-tricarboxylate <=> (2S,3R)-3-Hydroxybutane-1,2,3-tricarboxylate. (2S,3R)-3-Hydroxybutane-1,2,3-tricarboxylate <=> (Z)-But-2-ene-1,2,3-tricarboxylate + H2O (R04425, EC 4.2.1.99). Catalysed by aconitate hydratase 2 / 2-methylisocitrate dehydratase: acnB (L3K52_10215).
Step 5: (2S,3R)-3-Hydroxybutane-1,2,3-tricarboxylate <=> Succinate. (2S,3R)-3-Hydroxybutane-1,2,3-tricarboxylate <=> Pyruvate + Succinate (R00409, EC 4.1.3.30). Catalysed by isocitrate/methylisocitrate lyase: aceA (L3K52_16860); methylisocitrate lyase: prpB (L3K52_12805).
Step 6: Succinate => Fumarate. Quinone + Succinate <=> Hydroquinone + Fumarate (R02164, EC 1.3.5.1). Catalysed by succinate dehydrogenase flavoprotein subunit: sdhA (L3K52_13210); succinate dehydrogenase cytochrome b subunit: sdhC (L3K52_13200); succinate dehydrogenase membrane anchor subunit: sdhD (L3K52_13205).
Step 7: Fumarate => (S)-Malate. Reaction R01082.
Step 8: (S)-Malate => Oxaloacetate. (S)-Malate + Quinone <=> Oxaloacetate + Hydroquinone (R00361, EC 1.1.5.4). Catalysed by malate dehydrogenase (quinone): mqo (L3K52_16865).

## Further reactions
Propanoyl-CoA <=> Propionyladenylate. Propionyladenylate + CoA <=> AMP + Propanoyl-CoA (R00926, EC 6.2.1.1, 6.2.1.17). Catalysed by acetyl-CoA synthetase: acs (L3K52_01000); propionyl-CoA synthetase: L3K52_12825.
Propionyladenylate <=> Propanoate. ATP + Propanoate <=> Diphosphate + Propionyladenylate (R01354, EC 6.2.1.1, 6.2.1.17). Catalysed by acetyl-CoA synthetase: acs; propionyl-CoA synthetase: L3K52_12825.
Propanoyl-CoA => 2-Oxobutanoate. 2 Oxidized ferredoxin + 2-Oxobutanoate + CoA <=> 2 Reduced ferredoxin + Propanoyl-CoA + CO2 + 2 H+ (R01199, EC 1.2.7.1). Catalysed by pyruvate ferredoxin oxidoreductase alpha subunit: porA (L3K52_02800); pyruvate ferredoxin oxidoreductase beta subunit: L3K52_02805; pyruvate ferredoxin oxidoreductase gamma subunit: L3K52_02795.
Propanoyl phosphate <=> Propanoyl-CoA. Propanoyl-CoA + Orthophosphate <=> Propanoyl phosphate + CoA (R00921, EC 2.3.1.8). Catalysed by phosphate acetyltransferase: pta (L3K52_13280).
Enzyme N6-(dihydrolipoyl)lysine => Enzyme N6-(lipoyl)lysine. Enzyme N6-(dihydrolipoyl)lysine + NAD+ <=> Enzyme N6-(lipoyl)lysine + NADH + H+ (R07618, EC 1.8.1.4). Catalysed by dihydrolipoyl dehydrogenase: lpdA (L3K52_10195), lpdA (L3K52_14975).
Propanoate <=> Propanoyl phosphate. ATP + Propanoate <=> ADP + Propanoyl phosphate (R01353, EC 2.7.2.1). Catalysed by acetate kinase: L3K52_13275.
Acetyl-CoA => Malonyl-CoA. ATP + Acetyl-CoA + HCO3- <=> ADP + Orthophosphate + Malonyl-CoA (R00742, EC 6.4.1.2). Catalysed by acetyl-CoA carboxylase, biotin carboxylase subunit: accC (L3K52_11560); acetyl-CoA carboxylase carboxyl transferase subunit beta: accD (L3K52_08350); acetyl-CoA carboxylase biotin carboxyl carrier protein: accB (L3K52_11565).
Succinate <=> Succinyl-CoA. ATP + Succinate + CoA <=> ADP + Orthophosphate + Succinyl-CoA (R00405, EC 6.2.1.5). Catalysed by succinyl-CoA synthetase alpha subunit: sucD (L3K52_10205); succinyl-CoA synthetase beta subunit: sucC (L3K52_10200).

The pathway described above: Propanoate metabolism - Candidatus Thiothrix sulfatifontis
KEGG pathway tsj00640
Class: Metabolism > Carbohydrate metabolism
